2787628.3 (emmamglass/ProbioticsAndWomensHealth): Pentose phosphate pathway
Organism: Treponema peruense
12 reactions and 12 genes.
The model file names no subsystems; reactions are grouped by the subsystem or pathway that their identifiers have in BiGG, VMH, KEGG or MetaCyc, so a group may be only a fragment of its pathway.
The model names genes by KEGG entries, such as salx:SALLE_v1c03860. These are probably homologs, not this organism's own genes.

reaction | equation | compartment | EC | gene rule | PMID
rxn34262_c: Phosphoglucomutase | Ribose 1-phosphate <-> alpha-D-Ribose 5-phosphate | cytosol | 5.4.2.2, 5.4.2.7 | salx:SALLE_v1c03860 or tsu:Tresu_2167 or tsu:Tresu_2063 | -
rxn34273_c: Transketolase | D-Xylulose5-phosphate + alpha-D-Ribose 5-phosphate <-> Glyceraldehyde3-phosphate + Sedoheptulose7-phosphate | cytosol | 2.2.1.1 | tsu:Tresu_1465 | -
rxn00784_c: 2-Deoxy-D-Ribose-5-Phosphate Acetaldehyde-Lyase (D-Glyceraldehyde-3-Phosphate-Forming) | deoxyribose-5-phosphate <-> Acetaldehyde + Glyceraldehyde3-phosphate | cytosol | 4.1.2.4 | tsu:Tresu_1875 | -
rxn33318_c: Transaldolase | Sedoheptulose7-phosphate + Glyceraldehyde3-phosphate <-> D-fructose-6-phosphate + D-Erythrose4-phosphate | cytosol | 2.2.1.2 | cbl:CLK_1611 | -
rxn27536_c: D-Fructose 6-phosphate:D-glyceraldehyde-3-phosphate glycolaldehyde transferase | D-Xylulose5-phosphate + D-Erythrose4-phosphate <-> Glyceraldehyde3-phosphate + 6-O-phosphonato-beta-D-fructofuranose | cytosol | 2.2.1.1 | tsu:Tresu_1465 | -
rxn15220_c: ATP:2-dehydro-3-deoxy-D-gluconate 6-phosphotransferase | 2-keto-3-deoxygluconate + ATP <-> 2-Dehydro-3-deoxy-D-galactonate 6-phosphate + ADP + H+ | cytosol | 2.7.1.45 | tsu:Tresu_0090 | -
rxn01107_c: D-Glucono-1,5-lactone lactonohydrolase | Gluconolactone + H2O <-> GLCN + H+ | cytosol | 3.1.1.17 | psl:Psta_4204 | -
rxn33469_c: Ribokinase | D-Ribose + ATP <-> ADP + H+ + ribose-5-phosphate | cytosol | 2.7.1.15 | mbj:KQ51_01759 | -
rxn38284_c: 5-phosphoribose isomerase | ribose-5-phosphate <-> D-Ribulose5-phosphate | cytosol | 5.3.1.6 | tsu:Tresu_2532 | -
rxn28146_c: Erythrose-4-Phosphate Epimerase | D-Ribulose5-phosphate <-> D-Xylulose5-phosphate | cytosol | 5.1.3.1 | tsu:Tresu_1871 | -
rxn38273_c: 5-phosphoribose pyrophosphorylase | ATP + ribose-5-phosphate <-> AMP + H+ + PRPP | cytosol | 2.7.6.1 | tsu:Tresu_2156 | -
rxn01987_c: Deoxyribokinase | ADP + H+ + deoxyribose-5-phosphate <-> Thyminose + ATP | cytosol | 2.7.1.15 | mbj:KQ51_01759 | -